A KEGG organism pathway
Organism: Sebaldella termitidis (Prokaryotes > Bacteria > Fusobacteriota > Sebaldella)
Derived from the reference map by orthology, which does not show that the pathway is active here.

Reactions:
- 1-Hydroxymethylnaphthalene => 1-Naphthaldehyde. 1-Hydroxymethylnaphthalene + NAD+ <=> 1-Naphthaldehyde + NADH + H+ (R06917, EC 1.1.1.1). Catalysed by acetaldehyde dehydrogenase / alcohol dehydrogenase: Sterm_1518; alcohol dehydrogenase: Sterm_3225, Sterm_3781.
- (2-Naphthyl)methanol => 2-Naphthaldehyde. (2-Naphthyl)methanol + NAD+ <=> 2-Naphthaldehyde + NADH + H+ (R06927, EC 1.1.1.1). Catalysed by acetaldehyde dehydrogenase / alcohol dehydrogenase: Sterm_1518; alcohol dehydrogenase: Sterm_3225, Sterm_3781.

This pathway is Naphthalene degradation - Sebaldella termitidis.
KEGG pathway str00626
Class: Metabolism > Xenobiotics biodegradation and metabolism
